DUMP biosynthesis in Trichoderma parareesei

Class: Pyrimidine metabolism. Proteins placed by automatic annotation (unreviewed entries).

Sub-pathway: dUMP from dCTP (dUTP route)
Step 2 of 2: dUTP diphosphatase (EC 3.6.1.23). Genes: A9Z42_0068790 (A0A2H2ZHG7)
  dUTP + H2O = dUMP + diphosphate + H(+) [RHEA:10248]
